Regulon: 270225 targets
Species: Selaginella moellendorffii
Database: PlantRegMap
Method: promoter scan with the factor's binding motif, no further support

Genes with the motif in their promoter (291):
414539, 402800, 431928, 432231, 406309, 403743, 412569, 404181, 402649, 417832, 407899, 121622, 427382, 408689, 230086, 92921, 86367, 421853, 410362, 438228, 407253, 432203, 444204, 429380, 19086,
149120, 83875, 27603, 113668, 424664, 97911, 408432, 413011, 407927, 19132, 22884, 431820, 409729, 447786, 48754, 408124, 431511, 403873, 441386, 421144, 422731, 422871, 84599, 228959, 101455,
228785, 419705, 409900, 72464, 69423, 106624, 142401, 420641, 418260, 406279, 444887, 235975, 403539, 445223, 437861, 424895, 6219, 110012, 426586, 418963, 413150, 61485, 409068, 404363, 422367,
414095, 427031, 420760, 419086, 70988, 227249, 80049, 271396, 431573, 172827, 110102, 449347, 406727, 34445, 33330, 18084, 431632, 420365, 68079, 122100, 402885, 19240, 432298, 148621, 89075,
19212, 271951, 425957, 444118, 420982, 415621, 137759, 444176, 416786, 405064, 7994, 425980, 409095, 93646, 407443, 409192, 431841, 403640, 174562, 426365, 425114, 410892, 406684, 80577, 424565,
128321, 425051, 432238, 416240, 140273, 236217, 104978, 7071, 413152, 403006, 403476, 136874, 418408, 86208, 428401, 438090, 421583, 421461, 443398, 127490, 425963, 444756, 36550, 416989, 52199,
406890, 408728, 421411, 405943, 446428, 406619, 27355, 78040, 426884, 7992, 411643, 93748, 431751, 414905, 431277, 231148, 403810, 410673, 416386, 416246, 35606, 98385, 4662, 416949, 405958,
268640, 420076, 418809, 427183, 420335, 406547, 402152, 413160, 423899, 411169, 116071, 426731, 402442, 421170, 403002, 174616, 69431, 178079, 137742, 426038, 419340, 417794, 233033, 137764, 430647,
271400, 423037, 418926, 425831, 228015, 406603, 440316, 74160, 36105, 134781, 427828, 82059, 85883, 77384, 430125, 424332, 110619, 118734, 429492, 33948, 96937, 110413, 59163, 432176, 420901,
410130, 403001, 407363, 413050, 425112, 429169, 410532, 270979, 423927, 58350, 419135, 432276, 408079, 437844, 407055, 74209, 267755, 403250, 431554, 67310, 420887, 34984, 420142, 125554, 105136,
437417, 6122, 427536, 227606, 73113, 54784, 409609, 418852, 431933, 426739, 410203, 418663, 410015, 49101, 422886, 404767, 431367, 4998, 437630, 443981, 233392, 411401, 444102, 403195, 413222,
144185, 19258, 94863, 135302, 408702, 428345, 411467, 8368, 109639, 423971, 20205, 271007, 236556, 405008, 95704, 402612
